One subsystem of EMBL GEMs Desulfonatronum thioautotrophicum ASO4 1, a genome-scale metabolic model of Desulfonatronum thioautotrophicum ASO4 1: 7 reactions and 6 genes.
The model file names no subsystems; reactions are grouped by the subsystem or pathway that their identifiers have in BiGG, VMH, KEGG or MetaCyc, so a group may be only a fragment of its pathway.

- Agmatine + H2O => H+ + Ammonium + N-Carbamoylputrescine in the cytosol. Agmatine deaminase (EC 3.5.3.12), encoded by WP_045218458.1.
- 2 H+ + 2 H2O + N-Carbamoylputrescine => Bicarbonate + Ammonium + Putrescine in the cytosol. N-carbamoylputrescine amidohydrolase, encoded by WP_045218459.1.
- ATP + CO2 + Ammonium <=> ADP + Carbamoyl phosphate + 2 H+ in the cytosol. Carbamate kinase (EC 2.7.2.2), encoded by WP_045220236.1.
- Ubiquinol-8 [cytosol] + Nitrate [periplasm] => Ubiquinone-8 [cytosol] + H2O [periplasm] + Nitrite [periplasm]. Nitrate reductase (Ubiquinol-8), no gene assigned.
- 3 Ubiquinol-8 [cytosol] + 2 H+ [periplasm] + Nitrite [periplasm] => 3 Ubiquinone-8 [cytosol] + 2 H2O [periplasm] + Ammonium [periplasm]. Nitrite Reductase (Ubiquinole-8, periplasm), no gene assigned.
- 2 H+ + 2 Nitric oxide + 2 Rubredoxin reduced => H2O + Nitrous oxide + 2 Rubredoxin oxidized in the cytosol. Nitric oxide reductase (rubredoxin), encoded by WP_045221734.1 and WP_084604979.1.
- H+ + Nitrous oxide + Nicotinamide adenine dinucleotide - reduced => H2O + Nicotinamide adenine dinucleotide + Nitrogen in the cytosol. Nitrous oxide reductase (nadh) (EC 1.7.99.6), encoded by WP_045219431.1.

Genes: WP_045218458.1, WP_045220236.1, WP_045218459.1, WP_045219431.1, WP_045221734.1, WP_084604979.1

Subsystem: Nitrogen metabolism